A KEGG organism pathway
Organism: Eikenella exigua (Prokaryotes > Bacteria > Betaproteobacteria > Eikenella)
Derived from the reference map by orthology, which does not show that the pathway is active here.

[Reaction sequence 1]
1) D-Fructose 6-phosphate => D-Glucosamine 6-phosphate. L-Glutamine + D-Fructose 6-phosphate <=> L-Glutamate + D-Glucosamine 6-phosphate (R00768, EC 2.6.1.16). Catalysed by glutamine---fructose-6-phosphate transaminase (isomerizing): glmS (EZJ17_03145).
2) D-Glucosamine 6-phosphate <=> alpha-D-Glucosamine 1-phosphate. alpha-D-Glucosamine 1-phosphate <=> D-Glucosamine 6-phosphate (R02060, EC 5.4.2.10). Catalysed by phosphoglucosamine mutase: glmM (EZJ17_07235).
3) alpha-D-Glucosamine 1-phosphate => N-Acetyl-alpha-D-glucosamine 1-phosphate. Acetyl-CoA + alpha-D-Glucosamine 1-phosphate <=> CoA + N-Acetyl-alpha-D-glucosamine 1-phosphate (R05332, EC 2.3.1.157). Catalysed by bifunctional UDP-N-acetylglucosamine pyrophosphorylase / glucosamine-1-phosphate N-acetyltransferase: glmU (EZJ17_07490).
4) N-Acetyl-alpha-D-glucosamine 1-phosphate => UDP-N-acetyl-alpha-D-glucosamine. UTP + N-Acetyl-alpha-D-glucosamine 1-phosphate <=> Diphosphate + UDP-N-acetyl-alpha-D-glucosamine (R00416, EC 2.7.7.23). Catalysed by bifunctional UDP-N-acetylglucosamine pyrophosphorylase / glucosamine-1-phosphate N-acetyltransferase: glmU.
5) UDP-N-acetyl-alpha-D-glucosamine => UDP-N-acetyl-3-(1-carboxyvinyl)-D-glucosamine. Phosphoenolpyruvate + UDP-N-acetyl-alpha-D-glucosamine <=> UDP-N-acetyl-3-(1-carboxyvinyl)-D-glucosamine + Orthophosphate (R00660, EC 2.5.1.7). Catalysed by UDP-N-acetylglucosamine 1-carboxyvinyltransferase: murA (EZJ17_03400).
6) UDP-N-acetyl-3-(1-carboxyvinyl)-D-glucosamine => UDP-N-acetylmuramate. UDP-N-acetylmuramate + NAD+ <=> UDP-N-acetyl-3-(1-carboxyvinyl)-D-glucosamine + NADH + H+ (R03191, EC 1.3.1.98). Catalysed by UDP-N-acetylmuramate dehydrogenase: murB (EZJ17_00925). Alternatively: UDP-N-acetylmuramate + NADP+ <=> UDP-N-acetyl-3-(1-carboxyvinyl)-D-glucosamine + NADPH + H+ (R03192, EC 1.3.1.98). Catalysed by UDP-N-acetylmuramate dehydrogenase: murB.

[Reaction sequence 2]
1) 1,6-Anhydro-N-acetyl-beta-muramate => N-Acetylmuramic acid 6-phosphate. ATP + 1,6-Anhydro-N-acetyl-beta-muramate + H2O <=> ADP + N-Acetylmuramic acid 6-phosphate (R12755, EC 2.7.1.170). Catalysed by anhydro-N-acetylmuramic acid kinase: EZJ17_03260.
2) N-Acetylmuramic acid 6-phosphate => N-Acetylmuramate. N-Acetylmuramic acid 6-phosphate + H2O <=> N-Acetylmuramate + Orthophosphate (R11785, EC 3.1.3.105). Catalysed by N-acetyl-D-muramate 6-phosphate phosphatase: EZJ17_04965.
3) N-Acetylmuramate => N-Acetylmuramic acid alpha-1-phosphate. N-Acetylmuramate + ATP <=> N-Acetylmuramic acid alpha-1-phosphate + ADP (R11024, EC 2.7.1.221). Catalysed by N-acetylmuramate 1-kinase: EZJ17_05940.
4) N-Acetylmuramic acid alpha-1-phosphate => UDP-N-acetylmuramate. N-Acetylmuramic acid alpha-1-phosphate + UTP <=> UDP-N-acetylmuramate + Diphosphate (R11025, EC 2.7.7.99). Catalysed by N-acetyl-alpha-D-muramate 1-phosphate uridylyltransferase: EZJ17_05325.

[Reaction sequence 3 (genes listed for only part of it)]
1) alpha-D-Glucose => alpha-D-Glucose 6-phosphate. Reaction R01786 or R02189. No gene is listed for this step.
2) alpha-D-Glucose 6-phosphate <=> D-Glucose 1-phosphate. D-Glucose 1-phosphate <=> alpha-D-Glucose 6-phosphate (R00959, EC 5.4.2.2). Catalysed by phosphomannomutase / phosphoglucomutase: EZJ17_04435.
3) D-Glucose 1-phosphate <=> UDP-glucose. UTP + D-Glucose 1-phosphate <=> Diphosphate + UDP-glucose (R00289, EC 2.7.7.9). Catalysed by UTP--glucose-1-phosphate uridylyltransferase: galU (EZJ17_08640).

[Further reactions]
* D-Mannose 6-phosphate <=> D-Mannose 1-phosphate (R01818, EC 5.4.2.8). Catalysed by phosphomannomutase / phosphoglucomutase: EZJ17_04435.
* UDP-glucose <=> UDP-alpha-D-galactose (R00291, EC 5.1.3.2). Catalysed by UDP-glucose 4-epimerase: galE (EZJ17_07785).
* N-Acetyl-D-glucosamine => N-Acetyl-alpha-D-glucosamine 1-phosphate. N-Acetyl-D-glucosamine + ATP <=> N-Acetyl-alpha-D-glucosamine 1-phosphate + ADP (R08968, EC 2.7.1.162, 2.7.1.-). Catalysed by N-acetylmuramate 1-kinase: EZJ17_05940.
* Chitobiose => N-Acetyl-D-glucosamine. Chitobiose + H2O <=> 2 N-Acetyl-D-glucosamine (R00022, EC 3.2.1.52). Catalysed by beta-N-acetylhexosaminidase: nagZ (EZJ17_04180).
* alpha-D-Glucose 6-phosphate <=> beta-D-Fructose 6-phosphate (R02740, EC 5.3.1.9). Catalysed by glucose-6-phosphate isomerase: EZJ17_09575.
* alpha-D-Glucose 6-phosphate <=> D-Fructose 6-phosphate (R13199, EC 5.3.1.9). Catalysed by glucose-6-phosphate isomerase: EZJ17_09575.
* D-Glucose 1-phosphate => dTDP-glucose. dTTP + D-Glucose 1-phosphate <=> Diphosphate + dTDP-glucose (R02328, EC 2.7.7.24). Catalysed by glucose-1-phosphate thymidylyltransferase: EZJ17_02540.
* D-Mannose => D-Mannose 6-phosphate. Protein N(pi)-phospho-L-histidine + D-Mannose <=> Protein histidine + D-Mannose 6-phosphate (R02630, EC 2.7.1.191). Catalysed by mannose PTS system EIIA component: EZJ17_06065.
* D-Fructose => D-Fructose 6-phosphate. ATP + D-Fructose <=> ADP + D-Fructose 6-phosphate (R00760, EC 2.7.1.4). Catalysed by fructokinase: EZJ17_04320.

This pathway is Amino sugar and nucleotide sugar metabolism - Eikenella exigua.
KEGG pathway eex00520
Class: Metabolism > Glycan biosynthesis and metabolism

[Modules complete in this genome]
* UDP-GlcNAc biosynthesis, prokaryotes, Fru-6P => UDP-GlcNAc (M00909)
* UDP-MurNAc biosynthesis, Fru-6P => UDP-MurNAc (M00995)
* UDP-MurNAc biosynthesis, anhMurNAc => UDP-MurNAc (M00996)
